A KEGG organism pathway
Organism: Streptomyces luteireticuli (Prokaryotes > Bacteria > Actinomycetota > Streptomyces)
Derived from the reference map by orthology, which does not show that the pathway is active here.

Reactions
Dolichyl phosphate D-mannose + [Protein]-L-serine <=> Dolichyl phosphate + G13027 (R07620, EC 2.4.1.109). Catalysed by dolichyl-phosphate-mannose-protein mannosyltransferase: AB8735_16600.

The pathway described above: Other types of O-glycan biosynthesis - Streptomyces luteireticuli
KEGG pathway slua00514
Class: Metabolism > Glycan biosynthesis and metabolism
